Organism: Amycolatopsis echigonensis. Proteins placed by automatic annotation (unreviewed entries).

Sub-pathway: sulfite from sulfate
Step 1 of 3: sulfate adenylyltransferase (EC 2.7.7.4); adenylyl-sulfate kinase (EC 2.7.1.25). Genes: cysN (ATK30_8709, A0A2N3WV27)
  sulfate + ATP + H(+) = adenosine 5'-phosphosulfate + diphosphate [RHEA:18133]
  adenosine 5'-phosphosulfate + ATP = 3'-phosphoadenylyl sulfate + ADP + H(+) [RHEA:24152]

Pathway: hydrogen sulfide biosynthesis (sulfur metabolism) in Amycolatopsis echigonensis.
